L-arginine biosynthesis in Streptomyces typhae

Class: Amino-acid biosynthesis. Proteins placed by automatic annotation (unreviewed entries).

Sub-pathway: N(2)-acetyl-L-ornithine from L-glutamate
Step 1 of 4: amino-acid N-acetyltransferase (EC 2.3.1.1); glutamate N-acetyltransferase (EC 2.3.1.35). Genes: argJ (GPA10_10350, A0A6L6WSA0), argJ (GPA10_23205, A0A6L6X1J1)
  L-glutamate + acetyl-CoA = N-acetyl-L-glutamate + CoA + H(+) [RHEA:24292]
  N(2)-acetyl-L-ornithine + L-glutamate = N-acetyl-L-glutamate + L-ornithine [RHEA:15349]
Step 2 of 4: acetylglutamate kinase (EC 2.7.2.8). Genes: argB (GPA10_10345, A0A6L6WX30), argB (GPA10_23200, A0A6L6X193)
  N-acetyl-L-glutamate + ATP = N-acetyl-L-glutamyl 5-phosphate + ADP [RHEA:14629]
Step 3 of 4: N-acetyl-gamma-glutamyl-phosphate reductase (EC 1.2.1.38). Genes: argC (GPA10_23210, A0A6L6X1M7)
  N-acetyl-L-glutamate 5-semialdehyde + phosphate + NADP(+) = N-acetyl-L-glutamyl 5-phosphate + NADPH + H(+) [RHEA:21588]
Step 4 of 4: acetylornithine transaminase (EC 2.6.1.11). Genes: argD (GPA10_10340, A0A6L6WSL6), argD (GPA10_23195, A0A6L6X199)
  N(2)-acetyl-L-ornithine + 2-oxoglutarate = N-acetyl-L-glutamate 5-semialdehyde + L-glutamate [RHEA:18049]

Sub-pathway: carbamoyl phosphate from bicarbonate
Step 1 of 1: carbamoyl-phosphate synthase (glutamine-hydrolyzing) (EC 6.3.5.5). Genes: carA (GPA10_22685, A0A6L6X128)
  hydrogencarbonate + L-glutamine + 2 ATP + H2O = carbamoyl phosphate + L-glutamate + 2 ADP + phosphate + 2 H(+) [RHEA:18633]
  L-glutamine + H2O = L-glutamate + NH4(+) [RHEA:15889]
Step 1 of 1: carbamoyl-phosphate synthase (glutamine-hydrolyzing) (EC 6.3.5.5); carbamoyl-phosphate synthase (ammonia) (EC 6.3.4.16). Genes: carB (GPA10_22680, A0A6L6X126)
  hydrogencarbonate + L-glutamine + 2 ATP + H2O = carbamoyl phosphate + L-glutamate + 2 ADP + phosphate + 2 H(+) [RHEA:18633]
  hydrogencarbonate + NH4(+) + 2 ATP = carbamoyl phosphate + 2 ADP + phosphate + 2 H(+) [RHEA:18029]

Sub-pathway: L-arginine from L-ornithine and carbamoyl phosphate
Step 2 of 3: argininosuccinate synthase (EC 6.3.4.5). Genes: argG (GPA10_23160, A0A6L6X185)
  L-citrulline + L-aspartate + ATP = 2-(N(omega)-L-arginino)succinate + AMP + diphosphate + H(+) [RHEA:10932]
Step 3 of 3: argininosuccinate lyase (EC 4.3.2.1). Genes: argH (GPA10_23155, A0A6L6X1L6)
  2-(N(omega)-L-arginino)succinate = fumarate + L-arginine [RHEA:24020]

Not placed at a step:
Other members. Genes: argR (GPA10_23190, A0A6L6X197), GPA10_30330 (A0A6L6X635)
